MapMan bin: Nucleotide metabolism > purines > ribonucleotide (RN) anabolism > phosphoribosyldiphosphate 5-amidotransferase
Species: Physcomitrium patens
Database: MapMan bin assignment (PLAZA 5.0)
Identifier: 6.1.1.1
Parent bin: Nucleotide metabolism > purines > ribonucleotide (RN) anabolism

Genes assigned to this bin (3):
- LOC112280272 (amidophosphoribosyltransferase, chloroplastic)
- LOC112286146 (amidophosphoribosyltransferase, chloroplastic)
- LOC112280287 (amidophosphoribosyltransferase, chloroplastic)
